Organism: Salvia bowleyana
Source: MapMan bin assignment (PLAZA 5.0)

Peptidase (1):
SalBow6G3097

Peptidase (2):
SalBow1G3107, SalBow6G0410

MapMan bin: Protein homeostasis > proteolysis > metallopeptidase activities > M16 families
Identifier: 19.4.5.4
Parent bin: Protein homeostasis > proteolysis > metallopeptidase activities
Child terms with annotated genes: Protein homeostasis > proteolysis > metallopeptidase activities > M16 families > peptidase (PQQL-like) (1); Protein homeostasis > proteolysis > metallopeptidase activities > M16 families > peptidase (Nardilysin-like) (2)
